Organism: Musa acuminata
Source: MapMan bin assignment (PLAZA 5.0)

Genes assigned to this bin (2):
- Ma03_g19760
- Ma08_g09520

MapMan bin: Chromatin organisation > nucleosome remodeling > ISWI chromatin remodeling complexes > ISWI-CDM complex > component DDP
Identifier: 12.4.2.2.1
Parent bin: Chromatin organisation > nucleosome remodeling > ISWI chromatin remodeling complexes > ISWI-CDM complex
